A KEGG organism pathway
Organism: Chlamydia crocodili (Prokaryotes > Bacteria > Chlamydiota > Chlamydia)
Genes are placed on KEGG's reference pathway by orthology. The organism may not use every step.
Only part of this genome's gene assignments is listed here.

## Genes
- H9Q19_02995: DNA-directed RNA polymerase subunit alpha [K03040; EC 2.7.7.6]
- rpoB (H9Q19_00660): DNA-directed RNA polymerase subunit beta [K03043; EC 2.7.7.6]
- rpoC (H9Q19_00655): DNA-directed RNA polymerase subunit beta' [K03046; EC 2.7.7.6]

The pathway described above: RNA polymerase - Chlamydia crocodili
KEGG pathway ccrd03020
Class: Genetic Information Processing > Transcription
